Organism: Brenneria rubrifaciens. Proteins placed by automatic annotation (unreviewed entries).

Member: enoyl-CoA hydratase (EC 4.2.1.17); 3-hydroxyacyl-CoA dehydrogenase (EC 1.1.1.35); 3-hydroxybutyryl-CoA epimerase (EC 5.1.2.3). Genes: fadJ (EH207_12035, A0A4P8QPV5)
  a (3S)-3-hydroxyacyl-CoA = a (2E)-enoyl-CoA + H2O [RHEA:16105]
  a (3S)-3-hydroxyacyl-CoA + NAD(+) = a 3-oxoacyl-CoA + NADH + H(+) [RHEA:22432]
  a 4-saturated-(3S)-3-hydroxyacyl-CoA = a (3E)-enoyl-CoA + H2O [RHEA:20724]
  (3S)-3-hydroxybutanoyl-CoA = (3R)-3-hydroxybutanoyl-CoA [RHEA:21760]
Member: long-chain-acyl-CoA dehydrogenase (EC 1.3.8.8); medium-chain acyl-CoA dehydrogenase (EC 1.3.8.7). Genes: EH207_04270 (A0A4P8QRA3)
  a long-chain 2,3-saturated fatty acyl-CoA + oxidized [electron-transfer flavoprotein] + H(+) = a long-chain (2E)-enoyl-CoA + reduced [electron-transfer flavoprotein] [RHEA:17721]
  a medium-chain 2,3-saturated fatty acyl-CoA + oxidized [electron-transfer flavoprotein] + H(+) = a medium-chain (2E)-enoyl-CoA + reduced [electron-transfer flavoprotein] [RHEA:14477]
Member: acetyl-CoA C-acyltransferase (EC 2.3.1.16). Genes: fadI (EH207_12040, A0A4V1F9Y5)
  an acyl-CoA + acetyl-CoA = a 3-oxoacyl-CoA + CoA [RHEA:21564]
Member: 3-hydroxyacyl-CoA dehydrogenase (EC 1.1.1.35). Genes: fadB (EH207_15150, A0A4P8QRH2)
  a (3S)-3-hydroxyacyl-CoA + NAD(+) = a 3-oxoacyl-CoA + NADH + H(+) [RHEA:22432]

Pathway: fatty acid beta-oxidation (lipid metabolism) in Brenneria rubrifaciens.
